Lipid metabolism > lipid degradation > fatty acid degradation
Phyllostachys edulis, MapMan bin assignment (PLAZA 5.0)

Identifier: 5.7.3
Parent bin: Lipid metabolism > lipid degradation
Child terms with annotated genes: Lipid metabolism > lipid degradation > fatty acid degradation > peroxisomal long-chain acyl-CoA synthetase (LACS6/7) (3); Lipid metabolism > lipid degradation > fatty acid degradation > core beta-oxidation (18); Lipid metabolism > lipid degradation > fatty acid degradation > alternative beta-oxidation (4); Lipid metabolism > lipid degradation > fatty acid degradation > auxiliary degradation activities (14); Lipid metabolism > lipid degradation > fatty acid degradation > glyoxylate cycle (16)

Lipid metabolism > lipid degradation > fatty acid degradation > peroxisomal long-chain acyl-CoA synthetase (LACS6/7) (3):
PH02Gene44890, PH02Gene09847, PH02Gene37978

Lipid metabolism > lipid degradation > fatty acid degradation > core beta-oxidation (18):
- PH02Gene05899
- PH02Gene09075
- PH02Gene10951
- PH02Gene15871
- PH02Gene18274
- PH02Gene21072
- PH02Gene24578
- PH02Gene24580
- PH02Gene25304
- PH02Gene27283
- PH02Gene29111
- PH02Gene34202
- PH02Gene34342
- PH02Gene39866
- PH02Gene40931
- PH02Gene42107
- PH02Gene44807
- PH02Gene50127

Lipid metabolism > lipid degradation > fatty acid degradation > alternative beta-oxidation (4):
- PH02Gene43997
- PH02Gene43996
- PH02Gene34187
- PH02Gene11029

Lipid metabolism > lipid degradation > fatty acid degradation > auxiliary degradation activities (14):
PH02Gene01772 PH02Gene05800 PH02Gene18001 PH02Gene20207 PH02Gene20323 PH02Gene20822 PH02Gene20823 PH02Gene22018 PH02Gene24256 PH02Gene24861 PH02Gene24862 PH02Gene24863 PH02Gene43349 PH02Gene49514

Lipid metabolism > lipid degradation > fatty acid degradation > glyoxylate cycle (16):
PH02Gene07807, PH02Gene03235, PH02Gene28692, PH02Gene11335, PH02Gene12243, PH02Gene07806, PH02Gene25928, PH02Gene18021, PH02Gene23370, PH02Gene25016, PH02Gene43926, PH02Gene13436, PH02Gene20676, PH02Gene47787, PH02Gene31942, PH02Gene38878
